Melanogenesis - Chroicocephalus ridibundus (black-headed gull)
KEGG pathway crid04916
Organism: Chroicocephalus ridibundus (black-headed gull) (Eukaryotes > Animals > Birds > other Neoaves)
Projected from a reference pathway through KEGG orthologs, so not all of it need apply to this organism.
Only part of this genome's gene assignments is listed here.
Class: Organismal Systems > Endocrine system

Interactions and regulation (reference wiring, genes placed by orthology):
  GNAS activates ADCY1 group (ADCY1, ADCY2, ADCY3, ADCY5, ADCY6, ADCY7, ADCY8, ADCY9).
  WNT2 group (WNT2, WNT2B, WNT4, WNT5B, WNT5A, WNT6, WNT7A, WNT7B, WNT8B, WNT9A, WNT10A, WNT11, WNT16, WNT1, 134521615 [WNT4], 134524505 [WNT9], 134520701 [WNT11]) activates FZD2 group (FZD2, FZD3, FZD4, FZD8, FZD5, FZD6, FZD1, FZD7, FZD9, FZD10) by phosphorylation.
  FZD2 group activates GNAO1/134508207 [GNAQ] by phosphorylation.
  GNAO1/134508207 [GNAQ] activates DVL3/DVL1 by phosphorylation.
  DVL3/DVL1 inhibits GSK3B.
  GSK3B inhibits CTNNB1 by phosphorylation.
  CTNNB1 activates TCF7/TCF7L2/LEF1.
  TCF7/TCF7L2/LEF1 induces expression of MITF.
  PRKACB activates the complex of EP300/CREBBP + CREB1 group (CREB1, CREB3L2, CREB3, CREB3L1, CREB3L4, CREB3L3) by phosphorylation.
  The complex of EP300/CREBBP + CREB1 group induces expression of MITF.
  KITLG activates KIT.
  KIT activates HRAS/KRAS/NRAS.
  HRAS/KRAS/NRAS activates RAF1.
  RAF1 activates MAP2K1/MAP2K2 by phosphorylation.
  MAP2K1/MAP2K2 activates MAPK1 by phosphorylation.
  MAPK1 activates MITF by phosphorylation.
  MITF induces expression of TYR, TYRP1 and DCT.
  EDN1 activates EDNRB/134520469 [EDNRB].
  EDNRB/134520469 [EDNRB] activates GNAO1 group (GNAO1, GNAI1, GNAI2, GNAI3).
  GNAO1 group activates PLCB1/PLCB4/PLCB2.
  PLCB1/PLCB4/PLCB2 is linked to CALM3 group (CALM3, CALM2, CALM1, CALML4, 134511103 [CALM]) via Calcium cation.
  PLCB1/PLCB4/PLCB2 is linked to PRKCA/PRKCB via Diacylglycerol.
  CALM3 group activates CAMK2D group (CAMK2D, CAMK2G, CAMK2A, CAMK2B).
  PRKCA/PRKCB acts indirectly on PRKACB.
  PRKCB activates TYR by phosphorylation.

Genes:
  WNT2 (134510959): wingless-type MMTV integration site family, member 2 [K00182]
  WNT2B (134525502): wingless-type MMTV integration site family, member 2 [K00182]
  134521615: wingless-type MMTV integration site family, member 4 [K00408]
  WNT4 (134524153): wingless-type MMTV integration site family, member 4 [K00408]
  WNT5B (134507719): wingless-type MMTV integration site family, member 5 [K00444]
  WNT5A (134521658): wingless-type MMTV integration site family, member 5 [K00444]
  WNT6 (134518635): wingless-type MMTV integration site family, member 6 [K00445]
  TYR (134511369): tyrosinase [K00505; EC 1.14.18.1]
  TYRP1 (134508568): tyrosinase-related protein 1 [K00506; EC 1.14.18.-]
  WNT7A (134521561): wingless-type MMTV integration site family, member 7 [K00572]
  WNT7B (134524854): wingless-type MMTV integration site family, member 7 [K00572]
  WNT8B (134517348): protein Wnt-8b [K00714]
  WNT9A (134510986): wingless-type MMTV integration site family, member 9 [K01064]
  134524505: wingless-type MMTV integration site family, member 9 [K01064]
  WNT10A (134518546): wingless-type MMTV integration site family, member 10 [K01357]
  WNT11 (134512098): wingless-type MMTV integration site family, member 11 [K01384]
  134520701: wingless-type MMTV integration site family, member 11 [K01384]
  WNT16 (134510982): wingless-type MMTV integration site family, member 16 [K01558]
  DCT (134520204): dopachrome tautomerase [K01827; EC 5.3.3.12]
  CTNNB1 (134511454): catenin beta 1 [K02105]
  CALM3 (134507693): calmodulin [K02183]
  134511103: calmodulin [K02183]
  CALM2 (134512847): calmodulin [K02183]
  CALM1 (134514243): calmodulin [K02183]
  CALML4 (134520767): calmodulin [K02183]
  FZD2 (134524553): frizzled 2 [K02235]
  FZD3 (134513672): frizzled 3 [K02329]
  DVL3 (134517112): segment polarity protein dishevelled [K02353]
  DVL1 (134524306): segment polarity protein dishevelled [K02353]
  FZD4 (134511416): (RefSeq) frizzled-4 [K02354]
  FZD8 (134511083): frizzled 5/8 [K02375]
  FZD5 (134518837): frizzled 5/8 [K02375]
  FZD6 (134512183): frizzled 6 [K02376]
  FZD1 (134511204): frizzled 1/7 [K02432]
  FZD7 (134518773): frizzled 1/7 [K02432]
  TCF7 (134521745): transcription factor 7 [K02620]
  PRKCA (134523572): classical protein kinase C alpha type [K02677; EC 2.7.11.13]
  HRAS (134514737): GTPase HRas [K02833]
  FZD9 (134518769): (RefSeq) frizzled-9 [K02842]
  FZD10 (134523051): (RefSeq) frizzled-10 [K02842]
  GSK3B (134523255): glycogen synthase kinase 3 beta [K03083; EC 2.7.11.26]
  WNT1 (134526819): wingless-type MMTV integration site family, member 1 [K03209]
  EDNRB (134516122): endothelin receptor type B [K04198]
  134520469: endothelin receptor type B [K04198]
  PRKACB (134520233): protein kinase A [K04345; EC 2.7.11.11]
  RAF1 (134521677): RAF proto-oncogene serine/threonine-protein kinase [K04366; EC 2.7.11.1]
  MAP2K1 (134520400): mitogen-activated protein kinase kinase 1 [K04368; EC 2.7.12.2]
  MAP2K2 (134526399): mitogen-activated protein kinase kinase 2 [K04369; EC 2.7.12.2]
  MAPK1 (134522686): mitogen-activated protein kinase 1/3 [K04371; EC 2.7.11.24]
  TCF7L2 (134517067): transcription factor 7-like 2 [K04491]
  LEF1 (134516254): lymphoid enhancer-binding factor 1 [K04492]
  EP300 (134509873): E1A/CREB-binding protein [K04498; EC 2.3.1.48]
  CREBBP (134519195): E1A/CREB-binding protein [K04498; EC 2.3.1.48]
  CAMK2D (134516303): calcium/calmodulin-dependent protein kinase (CaM kinase) II [K04515; EC 2.7.11.17]
  CAMK2G (134517615): calcium/calmodulin-dependent protein kinase (CaM kinase) II [K04515; EC 2.7.11.17]
  CAMK2A (134522162): calcium/calmodulin-dependent protein kinase (CaM kinase) II [K04515; EC 2.7.11.17]
  CAMK2B (134526708): calcium/calmodulin-dependent protein kinase (CaM kinase) II [K04515; EC 2.7.11.17]
  GNAO1 (134515350): guanine nucleotide-binding protein G(o) subunit alpha [K04534]
  GNAI1 (134510346): guanine nucleotide-binding protein G(i) subunit alpha [K04630]
  GNAI2 (134521545): guanine nucleotide-binding protein G(i) subunit alpha [K04630]
  GNAI3 (134525438): guanine nucleotide-binding protein G(i) subunit alpha [K04630]
  GNAS (134522247): guanine nucleotide-binding protein G(s) subunit alpha [K04632]
  134508207: guanine nucleotide-binding protein G(q) subunit alpha [K04634]
  KIT (134516454): (RefSeq) mast\/stem cell growth factor receptor Kit [K05091; EC 2.7.10.1]
  POMC (134512490): pro-opiomelanocortin [K05228]
  KITLG (134510044): KIT ligand [K05461]
  PLCB1 (134513993): phosphatidylinositol phospholipase C, beta [K05858; EC 3.1.4.11]
  PLCB4 (134513994): phosphatidylinositol phospholipase C, beta [K05858; EC 3.1.4.11]
  PLCB2 (134514681): phosphatidylinositol phospholipase C, beta [K05858; EC 3.1.4.11]
  CREB1 (134518123): cyclic AMP-responsive element-binding protein 1 [K05870]
  KRAS (134526045): GTPase KRas [K07827]
  NRAS (134525682): GTPase NRas [K07828]
  ADCY1 (134511543): adenylate cyclase 1 [K08041; EC 4.6.1.1]
  ADCY2 (134511748): adenylate cyclase 2 [K08042; EC 4.6.1.1]
  ADCY3 (134513681): adenylate cyclase 3 [K08043; EC 4.6.1.1]
  ADCY5 (134518215): adenylate cyclase 5 [K08045; EC 4.6.1.1]
  ADCY6 (134526857): adenylate cyclase 6 [K08046; EC 4.6.1.1]
  ADCY7 (134515423): adenylate cyclase 7 [K08047; EC 4.6.1.1]
  ADCY8 (134512259): adenylate cyclase 8 [K08048; EC 4.6.1.1]
  ADCY9 (134519745): adenylate cyclase 9 [K08049; EC 4.6.1.1]
  ASIP (134522369): agouti signaling protein [K08725]
  CREB3L2 (134508335): cyclic AMP-responsive element-binding protein 3 [K09048]
  CREB3 (134508891): cyclic AMP-responsive element-binding protein 3 [K09048]
  CREB3L1 (134514282): cyclic AMP-responsive element-binding protein 3 [K09048]
  CREB3L4 (134525804): cyclic AMP-responsive element-binding protein 3 [K09048]
  CREB3L3 (134526216): cyclic AMP-responsive element-binding protein 3 [K09048]
  MITF (134521381): microphthalmia-associated transcription factor [K09455]
  EDN1 (134511631): endothelin-1 isoform X1 [K16366]
  PRKCB (134519818): classical protein kinase C beta type [K19662; EC 2.7.11.13]
